EMBL GEMs Mycobacterium interjectum type strain ATCC 51457: Inorganic Ion Transport and Metabolism
Organism: Mycobacterium interjectum type strain ATCC 51457
28 reactions and 23 genes.
The model file names no subsystems; reactions are grouped by the subsystem or pathway that their identifiers have in BiGG, VMH, KEGG or MetaCyc, so a group may be only a fragment of its pathway.

- Cadmium [periplasm] => Cadmium [cytosol]. Cadmium (+2) transport in via permease (no H+), no gene assigned.
- H+ [cytosol] + 2 Chloride [periplasm] => 2 Chloride [cytosol] + H+ [periplasm]. Chloride transport out via proton antiport (2:1) (periplasm), encoded by WP_084454660.1.
- ATP [cytosol] + Co2+ [cytosol] + H2O [cytosol] => ADP [cytosol] + H+ [cytosol] + Phosphate [cytosol] + Co2+ [periplasm]. Cobalt (Co+2) ABC transporter (periplasm), encoded by WP_084454007.1.
- 4 Cu+ + 4 H+ + O2 => 4 Cu2+ + 2 H2O in the periplasm. Cuprous Oxidase (Cu+1) (EC 1.16.3), encoded by WP_066911970.1 or WP_066915822.1.
- Reduced FMN + Isethionic acid + O2 => FMN + Glycolaldehyde + H+ + H2O + Sulfite in the cytosol. FMNH2-dependent monooxygenase (EC 1.14.14.5), encoded by WP_066917739.1.
- Reduced FMN + Methanesulfonate + O2 => Formaldehyde + FMN + H+ + H2O + Sulfite in the cytosol. FMNH2-dependent monooxygenase (methanesulfonate) (EC 1.14.14.5), encoded by WP_066917739.1.
- Ethanesulfonate + Reduced FMN + O2 => Acetaldehyde + FMN + H+ + H2O + Sulfite in the cytosol. FMNH2-dependent monooxygenase (ethanesulfonate), encoded by WP_066917739.1.
- Butanesulfonate + Reduced FMN + O2 => Butanal + FMN + H+ + H2O + Sulfite in the cytosol. FMNH2-dependent monooxygenase (butanesulfonate) (EC 1.14.14.5), encoded by WP_066917739.1.
- Reduced FMN + O2 + Sulfoacetate => FMN + Glyoxylate + H+ + H2O + Sulfite in the cytosol. FMNH2-dependent monooxygenase (sulfoacetate), encoded by WP_066917739.1.
- ATP [cytosol] + H2O [cytosol] + Fe2+ [periplasm] => ADP [cytosol] + Fe2+ [cytosol] + H+ [cytosol] + Phosphate [cytosol]. Iron (II) transport via ABC system (periplasm), encoded by WP_066911730.1 or WP_066914186.1.
- Fe2+ [periplasm] + H+ [periplasm] => Fe2+ [cytosol] + H+ [cytosol]. Iron (II) transport in via proton symport (periplasm), encoded by WP_066915493.1.
- ATP [cytosol] + H2O [cytosol] + Fe-enterobactin [periplasm] => ADP [cytosol] + Fe-enterobactin [cytosol] + H+ [cytosol] + Phosphate [cytosol]. Fe-enterobactin transport via ABC system (periplasm) (EC 3.6.3.34), no gene assigned.
- Flavin adenine dinucleotide reduced + 2 Fe-enterobactin => 2 Enterochelin + Flavin adenine dinucleotide oxidized + 2 Fe2+ + 2 H+ in the cytosol. Fe-enterobactin reduction (Fe(III)-unloading), no gene assigned.
- Enterochelin [periplasm] + H+ [periplasm] => H+ [cytosol] + Enterochelin [extracellular space]. Enterochelin transport (secretion periplasm), encoded by WP_066915491.1.
- 4 Fe2+ + 4 H+ + O2 => 4 Fe3+ + 2 H2O in the periplasm. Ferroxidase (EC 1.16.3.1), encoded by WP_066911970.1 or WP_066915822.1.
- ATP [cytosol] + H2O [cytosol] + Magnesium [periplasm] => ADP [cytosol] + H+ [cytosol] + Magnesium [cytosol] + Phosphate [cytosol]. Magnesium (Mg+2) ABC transporter (ubtake, periplasm) (EC 3.6.3.2), encoded by WP_066908048.1 or WP_066912483.1 or WP_066914779.1.
- Sodium [cytosol] + H+ [periplasm] => H+ [cytosol] + Sodium [periplasm]. Sodium transport out via proton antiport (cytoplasm to periplasm), encoded by WP_066914870.1 or WP_084453926.1.
- Ammonium [periplasm] <=> Ammonium [cytosol]. Ammonia reversible transport (periplasm), encoded by WP_066915192.1 (can also be spontaneous).
- O2 [periplasm] <=> O2 [cytosol]. O2 transport via diffusion (periplasm), spontaneous (no gene).
- ATP [cytosol] + H2O [cytosol] + Phosphate [periplasm] => ADP [cytosol] + H+ [cytosol] + 2 Phosphate [cytosol]. Phosphate transport via ABC system (uptake, periplasm) (EC 3.6.3.27), encoded by WP_066915483.1 and WP_084453903.1 and WP_084453905.1 and WP_084454421.1.
- H+ [periplasm] + Sulfate [periplasm] => H+ [cytosol] + Sulfate [cytosol]. Sulfate transport in via proton symport (periplasm to cytoplasm), no gene assigned.
- Zinc [periplasm] => Zinc [cytosol]. Zinc transport in via permease (no H+), no gene assigned.
- H+ [periplasm] + Potassium [periplasm] => H+ [cytosol] + Potassium [cytosol]. Potassium transport in via proton symport (periplasm), encoded by WP_066908919.1 or WP_066909940.1.
- Potassium [cytosol] + H+ [periplasm] => H+ [cytosol] + Potassium [periplasm]. Potassium transport out via proton antiport (periplasm), encoded by WP_066908241.1.
- Nickel [cytosol] + H+ [periplasm] => H+ [cytosol] + Nickel [periplasm]. Nickle (Ni+2) transport out via proton antiport (periplasm), no gene assigned.
- ATP [cytosol] + H2O [cytosol] + Nickel [periplasm] => ADP [cytosol] + H+ [cytosol] + Nickel [cytosol] + Phosphate [cytosol]. Nickel transport via ABC system (uptake, periplasm) (EC 3.6.3.24), encoded by WP_066908048.1.
- H+ [periplasm] + Nitrite [periplasm] <=> H+ [cytosol] + Nitrite [cytosol]. Nitrite transport in via proton symport, reversible (periplasm), encoded by WP_066917156.1.
- Nitrite [cytosol] + Nitrate [periplasm] => Nitrate [cytosol] + Nitrite [periplasm]. Nitrate transport in via nitrite antiport (periplasm), no gene assigned.

Genes: WP_084454660.1, WP_084454007.1, WP_066911970.1, WP_066915822.1, WP_066917739.1, WP_066911730.1, WP_066914186.1, WP_066915493.1, WP_066915491.1, WP_066908919.1, WP_066909940.1, WP_066908241.1, WP_066908048.1, WP_066912483.1, WP_066914779.1, WP_066914870.1, WP_084453926.1, WP_066915192.1, WP_066917156.1, WP_066915483.1, WP_084453903.1, WP_084453905.1, WP_084454421.1